Ascorbate and aldarate metabolism - Crassaminicella thermophila
KEGG pathway crs00053
Organism: Crassaminicella thermophila (Prokaryotes > Bacteria > Clostridia > Crassaminicella)
Projected from a reference pathway through KEGG orthologs, so not all of it need apply to this organism.
Class: Metabolism > Carbohydrate metabolism

UDP-GlcA/GalA biosynthesis, UDP-Glc => UDP-GlcA => UDP-GalA (module M00999, complete in this genome):
Step 1: UDP-glucose => UDP-glucuronate. UDP-glucose + H2O + 2 NAD+ <=> UDP-glucuronate + 2 NADH + 2 H+ (R00286, EC 1.1.1.22). Catalysed by UDPglucose 6-dehydrogenase: FQB35_00245.
Step 2: UDP-glucuronate <=> UDP-D-galacturonate (R01385, EC 5.1.3.6). Catalysed by UDP-glucuronate 4-epimerase: FQB35_02635.

Modules complete in this genome:
  UDP-GlcA/GalA biosynthesis, UDP-Glc => UDP-GlcA => UDP-GalA (M00999)
